Organism: Geothermobacter hydrogeniphilus. Proteins placed by automatic annotation (unreviewed entries).

Sub-pathway: pimeloyl-CoA from pimelate
Step 1 of 1: 6-carboxyhexanoate--CoA ligase (EC 6.2.1.14). Genes: bioW (B5V00_02185, A0A1X0YCN6)
  heptanedioate + ATP + CoA = 6-carboxyhexanoyl-CoA + AMP + diphosphate [RHEA:14781]

Pathway: pimeloyl-CoA biosynthesis (metabolic intermediate metabolism) in Geothermobacter hydrogeniphilus.
